Purine and Pyrimidine Biosynthesis in Clostridium felsineum DSM 794
Subsystem of EMBL GEMs Clostridium felsineum DSM 794, a genome-scale metabolic model of Clostridium felsineum DSM 794. It holds 22 reactions and 23 genes.
The model file names no subsystems; reactions are grouped by the subsystem or pathway that their identifiers have in BiGG, VMH, KEGG or MetaCyc, so a group may be only a fragment of its pathway.

1. Adenylosuccinate synthase, EC 6.3.4.4
   L-Aspartate + GTP + IMP -> N6-(1,2-Dicarboxyethyl)-AMP + GDP + 2 H+ + Phosphate  (cytosol)
   Genes: WP_077836065.1

2. Adenylsuccinate lyase, EC 4.3.2.2
   N6-(1,2-Dicarboxyethyl)-AMP <-> AMP + Fumarate  (cytosol)
   Genes: WP_077892578.1

3. Adenylosuccinate lyase, EC 4.3.2.2
   (S)-2-[5-Amino-1-(5-phospho-D-ribosyl)imidazole-4-carboxamido]succinate <-> 5-Amino-1-(5-Phospho-D-ribosyl)imidazole-4-carboxamide + Fumarate  (cytosol)
   Genes: WP_077892578.1

4. Phosphoribosylaminoimidazolecarboxamide formyltransferase, EC 2.1.2.3
   10-Formyltetrahydrofolate + 5-Amino-1-(5-Phospho-D-ribosyl)imidazole-4-carboxamide <-> 5-Formamido-1-(5-phospho-D-ribosyl)imidazole-4-carboxamide + 5,6,7,8-Tetrahydrofolate  (cytosol)
   Genes: WP_077892770.1 or WP_077894997.1

5. IMP cyclohydrolase, EC 3.5.4.10
   H2O + IMP <-> 5-Formamido-1-(5-phospho-D-ribosyl)imidazole-4-carboxamide  (cytosol)
   Genes: WP_077892770.1 or WP_077894997.1

6. Phosphoribosylglycinamide formyltransferase, EC 2.1.2.2
   10-Formyltetrahydrofolate + N1-(5-Phospho-D-ribosyl)glycinamide <-> N2-Formyl-N1-(5-phospho-D-ribosyl)glycinamide + H+ + 5,6,7,8-Tetrahydrofolate  (cytosol)
   Genes: WP_077894980.1

7. Phosphoribosylformylglycinamidine synthase, EC 6.3.5.3
   ATP + N2-Formyl-N1-(5-phospho-D-ribosyl)glycinamide + L-Glutamine + H2O -> ADP + 2-(Formamido)-N1-(5-phospho-D-ribosyl)acetamidine + L-Glutamate + H+ + Phosphate  (cytosol)
   Genes: WP_077894038.1

8. Phosphoribosylaminoimidazole synthase, EC 6.3.3.1
   ATP + 2-(Formamido)-N1-(5-phospho-D-ribosyl)acetamidine -> ADP + 5-amino-1-(5-phospho-D-ribosyl)imidazole + 2 H+ + Phosphate  (cytosol)
   Genes: WP_077894979.1

9. Phosphoribosylaminoimidazole carboxylase, EC 6.3.4.18
   5-amino-1-(5-phospho-D-ribosyl)imidazole + ATP + Bicarbonate -> 5-phosphoribosyl-5-carboxyaminoimidazole + ADP + H+ + Phosphate  (cytosol)
   Genes: WP_077835534.1

10. Phosphoribosylaminoimidazole carboxylase (mutase rxn), EC 5.4.99.18
   5-amino-1-(5-phospho-D-ribosyl)imidazole-4-carboxylate <-> 5-phosphoribosyl-5-carboxyaminoimidazole  (cytosol)
   Genes: WP_077835534.1

11. Aspartate carbamoyltransferase, EC 2.1.3.2
   L-Aspartate + Carbamoyl phosphate -> N-Carbamoyl-L-aspartate + H+ + Phosphate  (cytosol)
   Genes: WP_077833184.1 and WP_077894831.1

12. Dihydroorotase, EC 3.5.2.3
   (S)-Dihydroorotate + H2O <-> N-Carbamoyl-L-aspartate + H+  (cytosol)
   Genes: WP_077893985.1

13. CTP synthase (glutamine), EC 6.3.4.2
   ATP + L-Glutamine + H2O + UTP -> ADP + CTP + L-Glutamate + 2 H+ + Phosphate  (cytosol)
   Genes: WP_077834479.1

14. Dihydroorotic acid (menaquinone-8)
   (S)-Dihydroorotate + Menaquinone 8 -> Menaquinol 8 + Orotate  (cytosol)
   Genes: WP_077894833.1 and WP_077894834.1

15. Orotate phosphoribosyltransferase, EC 2.4.2.10
   Orotidine 5'-phosphate + Diphosphate <-> Orotate + 5-Phospho-alpha-D-ribose 1-diphosphate  (cytosol)
   Genes: WP_077894245.1

16. Glutamine phosphoribosyldiphosphate amidotransferase, EC 2.4.2.14
   L-Glutamine + H2O + 5-Phospho-alpha-D-ribose 1-diphosphate -> L-Glutamate + Diphosphate + 5-Phospho-beta-D-ribosylamine  (cytosol)
   Genes: WP_077834699.1

17. Phosphoribosylglycinamide synthase, EC 6.3.4.13
   ATP + Glycine + 5-Phospho-beta-D-ribosylamine <-> ADP + N1-(5-Phospho-D-ribosyl)glycinamide + H+ + Phosphate  (cytosol)
   Genes: WP_077894981.1

18. IMP dehydrogenase, EC 1.1.1.205
   H2O + IMP + Nicotinamide adenine dinucleotide -> H+ + Nicotinamide adenine dinucleotide - reduced + Xanthosine 5'-phosphate  (cytosol)
   Genes: WP_077835125.1 or WP_077894641.1

19. GMP synthase, EC 6.3.5.2
   ATP + L-Glutamine + H2O + Xanthosine 5'-phosphate -> AMP + L-Glutamate + GMP + 2 H+ + Diphosphate  (cytosol)
   Genes: WP_077894642.1

20. Guanylate kinase  GMPdATP, EC 2.7.4.8
   DATP + GMP <-> DADP + GDP  (cytosol)
   Genes: WP_077833763.1

21. Orotidine-5'-phosphate decarboxylase, EC 4.1.1.23
   H+ + Orotidine 5'-phosphate -> CO2 + UMP  (cytosol)
   Genes: WP_077894832.1

22. Phosphoribosylaminoimidazolesuccinocarboxamide synthase, EC 6.3.2.6
   5-amino-1-(5-phospho-D-ribosyl)imidazole-4-carboxylate + L-Aspartate + ATP -> (S)-2-[5-Amino-1-(5-phospho-D-ribosyl)imidazole-4-carboxamido]succinate + ADP + H+ + Phosphate  (cytosol)
   Genes: WP_077834700.1

Genes: WP_077892578.1, WP_077836065.1, WP_077892770.1, WP_077894997.1, WP_077835534.1, WP_077833184.1, WP_077894831.1, WP_077834479.1, WP_077894833.1, WP_077894834.1, WP_077893985.1, WP_077894980.1, WP_077833763.1, WP_077834699.1, WP_077894642.1, WP_077835125.1, WP_077894641.1, WP_077894832.1, WP_077894245.1, WP_077894981.1, WP_077894979.1, WP_077834700.1, WP_077894038.1